Organism: Streptomyces reniochalinae. Proteins placed by automatic annotation (unreviewed entries).

Sub-pathway: 5-aminolevulinate from L-glutamyl-tRNA(Glu)
Step 1 of 2: glutamyl-tRNA reductase (EC 1.2.1.70). Genes: hemA (DQ392_29425, A0A367E8P2)
  (S)-4-amino-5-oxopentanoate + tRNA(Glu) + NADP(+) = L-glutamyl-tRNA(Glu) + NADPH + H(+) [RHEA:12344]
Step 2 of 2: glutamate-1-semialdehyde 2,1-aminomutase (EC 5.4.3.8). Genes: hemL (DQ392_29505, A0A367EA94)
  (S)-4-amino-5-oxopentanoate = 5-aminolevulinate [RHEA:14265]

Sub-pathway: 5-aminolevulinate from glycine
Step 1 of 1: 5-aminolevulinate synthase (EC 2.3.1.37). Genes: hemA (DQ392_21800, A0A367EDX9)
  succinyl-CoA + glycine + H(+) = 5-aminolevulinate + CO2 + CoA [RHEA:12921]

Sub-pathway: coproporphyrinogen-III from 5-aminolevulinate
Step 1 of 4: porphobilinogen synthase (EC 4.2.1.24). Genes: DQ392_29440 (A0A367E9J8)
  2 5-aminolevulinate = porphobilinogen + 2 H2O + H(+) [RHEA:24064]
Step 4 of 4: uroporphyrinogen decarboxylase (EC 4.1.1.37). Genes: hemE (DQ392_22535, A0A367EF49)
  uroporphyrinogen III + 4 H(+) = coproporphyrinogen III + 4 CO2 [RHEA:19865]

Pathway: protoporphyrin-IX biosynthesis (porphyrin-containing compound metabolism) in Streptomyces reniochalinae.
